Adenosylcobalamin biosynthesis in Leptospira sarikeiensis

Class: Cofactor biosynthesis. Proteins placed by automatic annotation (unreviewed entries).

Sub-pathway: cob(II)yrinate a,c-diamide from sirohydrochlorin (anaerobic route)
Step 6 of 10: cobalt-precorrin-5B (C(1))-methyltransferase (EC 2.1.1.195). Genes: cbiD (EHQ64_19195, A0A4R9K2J0)
  Co-precorrin-5B + S-adenosyl-L-methionine = Co-precorrin-6A + S-adenosyl-L-homocysteine [RHEA:26285]
Step 10 of 10: cobyrinate a,c-diamide synthase (glutamine-hydrolyzing) (EC 6.3.5.11). Genes: cbiA (EHQ64_19240, A0A4R9K2Q2)
  cob(II)yrinate + 2 L-glutamine + 2 ATP + 2 H2O = cob(II)yrinate a,c diamide + 2 L-glutamate + 2 ADP + 2 phosphate + 2 H(+) [RHEA:26289]

Sub-pathway: adenosylcobalamin from cob(II)yrinate a,c-diamide
Step 2 of 7: corrinoid adenosyltransferase (EC 2.5.1.17). Genes: EHQ64_15225 (A0A4R9K2S8)
  2 cob(II)alamin + reduced [electron-transfer flavoprotein] + 2 ATP = 2 adenosylcob(III)alamin + 2 triphosphate + oxidized [electron-transfer flavoprotein] + 3 H(+) [RHEA:28671]
  2 cob(II)yrinate a,c diamide + reduced [electron-transfer flavoprotein] + 2 ATP = 2 adenosylcob(III)yrinate a,c-diamide + 2 triphosphate + oxidized [electron-transfer flavoprotein] + 3 H(+) [RHEA:11528]
Step 5 of 7: adenosylcobinamide-phosphate guanylyltransferase (EC 2.7.7.62); adenosylcobinamide kinase (EC 2.7.1.156). Genes: EHQ64_19255 (A0A4R9K146)
  adenosylcob(III)inamide phosphate + GTP + H(+) = adenosylcob(III)inamide-GDP + diphosphate [RHEA:22712]
  adenosylcob(III)inamide + ATP = adenosylcob(III)inamide phosphate + ADP + H(+) [RHEA:15769]
  adenosylcob(III)inamide + GTP = adenosylcob(III)inamide phosphate + GDP + H(+) [RHEA:15765]
Step 7 of 7: adenosylcobinamide-GDP ribazoletransferase (EC 2.7.8.26). Genes: cobS (EHQ64_07780, A0A4R9KCF8)
  alpha-ribazole + adenosylcob(III)inamide-GDP = adenosylcob(III)alamin + GMP + H(+) [RHEA:16049]
  alpha-ribazole 5'-phosphate + adenosylcob(III)inamide-GDP = adenosylcob(III)alamin 5'-phosphate + GMP + H(+) [RHEA:23560]

Not placed at a step:
Other members. Genes: EHQ64_19200 (A0A4R9JYR7), cobJ (EHQ64_19220, A0A4R9JYU0), cobD (EHQ64_19265, A0A4R9JYU7), cobI (EHQ64_19210, A0A4R9K096), cobQ (EHQ64_19260, A0A4R9K0A6), cobM (EHQ64_19225, A0A4R9K133), cbiE (EHQ64_19205, A0A4R9K137)
